IMP biosynthesis via de novo pathway in Sphingobacterium alimentarium

Class: Purine metabolism. Proteins placed by automatic annotation (unreviewed entries).

Sub-pathway: IMP from 5-formamido-1-(5-phospho-D-ribosyl)imidazole-4-carboxamide
Step 1 of 1: IMP cyclohydrolase (EC 3.5.4.10); phosphoribosylaminoimidazolecarboxamide formyltransferase (EC 2.1.2.3). Genes: purH (EDC17_100871, A0A4R3VY19)
  IMP + H2O = 5-formamido-1-(5-phospho-D-ribosyl)imidazole-4-carboxamide [RHEA:18445]
  (6R)-10-formyltetrahydrofolate + 5-amino-1-(5-phospho-beta-D-ribosyl)imidazole-4-carboxamide = 5-formamido-1-(5-phospho-D-ribosyl)imidazole-4-carboxamide + (6S)-5,6,7,8-tetrahydrofolate [RHEA:22192]

Sub-pathway: N(1)-(5-phospho-D-ribosyl)glycinamide from 5-phospho-alpha-D-ribose 1-diphosphate
Step 2 of 2: phosphoribosylamine--glycine ligase (EC 6.3.4.13). Genes: purD (EDC17_103827, A0A4R3VVR9)
  5-phospho-beta-D-ribosylamine + glycine + ATP = N(1)-(5-phospho-beta-D-ribosyl)glycinamide + ADP + phosphate + H(+) [RHEA:17453]

Sub-pathway: N(2)-formyl-N(1)-(5-phospho-D-ribosyl)glycinamide from N(1)-(5-phospho-D-ribosyl)glycinamide (10-formyl THF route)
Step 1 of 1: phosphoribosylglycinamide formyltransferase 1 (EC 2.1.2.2). Genes: purN (EDC17_100872, A0A4R3VZL7)
  N(1)-(5-phospho-beta-D-ribosyl)glycinamide + (6R)-10-formyltetrahydrofolate = N(2)-formyl-N(1)-(5-phospho-beta-D-ribosyl)glycinamide + (6S)-5,6,7,8-tetrahydrofolate + H(+) [RHEA:15053]

Sub-pathway: 5-amino-1-(5-phospho-D-ribosyl)imidazole from N(2)-formyl-N(1)-(5-phospho-D-ribosyl)glycinamide
Step 1 of 2: phosphoribosylformylglycinamidine synthase (EC 6.3.5.3). Genes: purL (EDC17_102244, A0A4R3VZE1)
  N(2)-formyl-N(1)-(5-phospho-beta-D-ribosyl)glycinamide + L-glutamine + ATP + H2O = 2-formamido-N(1)-(5-O-phospho-beta-D-ribosyl)acetamidine + L-glutamate + ADP + phosphate + H(+) [RHEA:17129]
Step 2 of 2: phosphoribosylformylglycinamidine cyclo-ligase (EC 6.3.3.1). Genes: EDC17_101254 (A0A4R3VYR5)
  2-formamido-N(1)-(5-O-phospho-beta-D-ribosyl)acetamidine + ATP = 5-amino-1-(5-phospho-beta-D-ribosyl)imidazole + ADP + phosphate + H(+) [RHEA:23032]

Sub-pathway: 5-amino-1-(5-phospho-D-ribosyl)imidazole-4-carboxylate from 5-amino-1-(5-phospho-D-ribosyl)imidazole (N5-CAIR route)
Step 1 of 2: 5-(carboxyamino)imidazole ribonucleotide synthase (EC 6.3.4.18). Genes: purK (EDC17_100294, A0A4R3W3A5)
  5-amino-1-(5-phospho-beta-D-ribosyl)imidazole + hydrogencarbonate + ATP = 5-carboxyamino-1-(5-phospho-D-ribosyl)imidazole + ADP + phosphate + 2 H(+) [RHEA:19317]
Step 2 of 2: 5-(carboxyamino)imidazole ribonucleotide mutase (EC 5.4.99.18). Genes: purE (EDC17_100293, A0A4R3W2N9)
  5-carboxyamino-1-(5-phospho-D-ribosyl)imidazole + H(+) = 5-amino-1-(5-phospho-D-ribosyl)imidazole-4-carboxylate [RHEA:13193]

Sub-pathway: 5-amino-1-(5-phospho-D-ribosyl)imidazole-4-carboxamide from 5-amino-1-(5-phospho-D-ribosyl)imidazole-4-carboxylate
Step 1 of 2: phosphoribosylaminoimidazolesuccinocarboxamide synthase (EC 6.3.2.6). Genes: purC (EDC17_101528, A0A4R3VTS2)
  5-amino-1-(5-phospho-D-ribosyl)imidazole-4-carboxylate + L-aspartate + ATP = (2S)-2-[5-amino-1-(5-phospho-beta-D-ribosyl)imidazole-4-carboxamido]succinate + ADP + phosphate + 2 H(+) [RHEA:22628]
Step 2 of 2: adenylosuccinate lyase (EC 4.3.2.2). Genes: EDC17_100243 (A0A4V2VUL1)
  (2S)-2-[5-amino-1-(5-phospho-beta-D-ribosyl)imidazole-4-carboxamido]succinate = 5-amino-1-(5-phospho-beta-D-ribosyl)imidazole-4-carboxamide + fumarate [RHEA:23920]
  N(6)-(1,2-dicarboxyethyl)-AMP = fumarate + AMP [RHEA:16853]

Sub-pathway: formate from 10-formyl-5,6,7,8-tetrahydrofolate
Step 1 of 1: formyltetrahydrofolate deformylase (EC 3.5.1.10). Genes: purU (EDC17_102931, A0A4R3VWA9)
  (6R)-10-formyltetrahydrofolate + H2O = (6S)-5,6,7,8-tetrahydrofolate + formate + H(+) [RHEA:19833]
